Purine metabolism - Salimicrobium jeotgali
KEGG pathway sje00230
Organism: Salimicrobium jeotgali (Prokaryotes > Bacteria > Bacilli > Salimicrobium)
Derived from the reference map by orthology, which does not show that the pathway is active here.
Class: Metabolism > Nucleotide metabolism

[De novo purine biosynthesis, PRPP + glutamine => IMP (module M00048, complete in this genome)]
1) 5-Phospho-alpha-D-ribose 1-diphosphate + L-Glutamine => 5-Phosphoribosylamine. 5-Phosphoribosylamine + Diphosphate + L-Glutamate <=> L-Glutamine + 5-Phospho-alpha-D-ribose 1-diphosphate + H2O (R01072, EC 2.4.2.14). Catalysed by amidophosphoribosyltransferase: AAV35_010675.
2) 5-Phosphoribosylamine => 5'-Phosphoribosylglycinamide. ATP + 5-Phosphoribosylamine + Glycine <=> ADP + Orthophosphate + 5'-Phosphoribosylglycinamide (R04144, EC 6.3.4.13). Catalysed by phosphoribosylamine---glycine ligase: AAV35_010655.
3) 5'-Phosphoribosylglycinamide => 5'-Phosphoribosyl-N-formylglycinamide. 10-Formyltetrahydrofolate + 5'-Phosphoribosylglycinamide <=> Tetrahydrofolate + 5'-Phosphoribosyl-N-formylglycinamide (R04325, EC 2.1.2.2). Catalysed by phosphoribosylglycinamide formyltransferase 1: AAV35_010665.
4) 5'-Phosphoribosyl-N-formylglycinamide => 2-(Formamido)-N1-(5'-phosphoribosyl)acetamidine. ATP + 5'-Phosphoribosyl-N-formylglycinamide + L-Glutamine + H2O <=> ADP + Orthophosphate + 2-(Formamido)-N1-(5'-phosphoribosyl)acetamidine + L-Glutamate (R04463, EC 6.3.5.3). Catalysed by phosphoribosylformylglycinamidine synthase subunit PurS: AAV35_010690; phosphoribosylformylglycinamidine synthase subunit PurQ / glutaminase: AAV35_010685; phosphoribosylformylglycinamidine synthase subunit PurL: AAV35_010680.
5) 2-(Formamido)-N1-(5'-phosphoribosyl)acetamidine => Aminoimidazole ribotide. ATP + 2-(Formamido)-N1-(5'-phosphoribosyl)acetamidine <=> ADP + Orthophosphate + Aminoimidazole ribotide (R04208, EC 6.3.3.1). Catalysed by phosphoribosylformylglycinamidine cyclo-ligase: AAV35_010670.
6) Aminoimidazole ribotide => 5-Carboxyamino-1-(5-phospho-D-ribosyl)imidazole. ATP + Aminoimidazole ribotide + HCO3- <=> ADP + Orthophosphate + 5-Carboxyamino-1-(5-phospho-D-ribosyl)imidazole (R07404, EC 6.3.4.18). Catalysed by 5-(carboxyamino)imidazole ribonucleotide synthase: AAV35_010705.
7) 5-Carboxyamino-1-(5-phospho-D-ribosyl)imidazole <=> 1-(5-Phospho-D-ribosyl)-5-amino-4-imidazolecarboxylate (R07405, EC 5.4.99.18). Catalysed by 5-(carboxyamino)imidazole ribonucleotide mutase: AAV35_010710.
8) 1-(5-Phospho-D-ribosyl)-5-amino-4-imidazolecarboxylate <=> 1-(5'-Phosphoribosyl)-5-amino-4-(N-succinocarboxamide)-imidazole. ATP + 1-(5-Phospho-D-ribosyl)-5-amino-4-imidazolecarboxylate + L-Aspartate <=> ADP + Orthophosphate + 1-(5'-Phosphoribosyl)-5-amino-4-(N-succinocarboxamide)-imidazole (R04591, EC 6.3.2.6). Catalysed by phosphoribosylaminoimidazole-succinocarboxamide synthase: AAV35_010695.
9) 1-(5'-Phosphoribosyl)-5-amino-4-(N-succinocarboxamide)-imidazole <=> 1-(5'-Phosphoribosyl)-5-amino-4-imidazolecarboxamide. 1-(5'-Phosphoribosyl)-5-amino-4-(N-succinocarboxamide)-imidazole <=> Fumarate + 1-(5'-Phosphoribosyl)-5-amino-4-imidazolecarboxamide (R04559, EC 4.3.2.2). Catalysed by adenylosuccinate lyase: AAV35_010700.
10) 1-(5'-Phosphoribosyl)-5-amino-4-imidazolecarboxamide => 1-(5'-Phosphoribosyl)-5-formamido-4-imidazolecarboxamide. 10-Formyltetrahydrofolate + 1-(5'-Phosphoribosyl)-5-amino-4-imidazolecarboxamide <=> Tetrahydrofolate + 1-(5'-Phosphoribosyl)-5-formamido-4-imidazolecarboxamide (R04560, EC 2.1.2.3). Catalysed by phosphoribosylaminoimidazolecarboxamide formyltransferase / IMP cyclohydrolase: AAV35_010660.
11) 1-(5'-Phosphoribosyl)-5-formamido-4-imidazolecarboxamide <=> IMP. IMP + H2O <=> 1-(5'-Phosphoribosyl)-5-formamido-4-imidazolecarboxamide (R01127, EC 3.5.4.10). Catalysed by phosphoribosylaminoimidazolecarboxamide formyltransferase / IMP cyclohydrolase: AAV35_010660.

[Guanine ribonucleotide biosynthesis, IMP => GDP,GTP (module M00050, complete in this genome)]
1) IMP => Xanthosine 5'-phosphate. IMP + NAD+ + H2O <=> Xanthosine 5'-phosphate + NADH + H+ (R01130, EC 1.1.1.205). Catalysed by IMP dehydrogenase: AAV35_013710.
2) Xanthosine 5'-phosphate => GMP. ATP + Xanthosine 5'-phosphate + Ammonia <=> AMP + Diphosphate + GMP (R01230, EC 6.3.5.2). Catalysed by GMP synthase (glutamine-hydrolysing): AAV35_010725. Alternatively: ATP + Xanthosine 5'-phosphate + L-Glutamine + H2O <=> AMP + Diphosphate + GMP + L-Glutamate (R01231, EC 6.3.5.2). Catalysed by GMP synthase (glutamine-hydrolysing): AAV35_010725.
3) GMP <=> GDP. ATP + GMP <=> ADP + GDP (R00332, EC 2.7.4.8). Catalysed by guanylate kinase: AAV35_007350.
4) GDP <=> GTP. ATP + GDP <=> ADP + GTP (R00330, EC 2.7.4.6). Catalysed by nucleoside-diphosphate kinase: AAV35_006130.

[Adenine ribonucleotide biosynthesis, IMP => ADP,ATP (module M00049, complete in this genome)]
1) IMP => N6-(1,2-Dicarboxyethyl)-AMP. GTP + IMP + L-Aspartate <=> GDP + Orthophosphate + N6-(1,2-Dicarboxyethyl)-AMP (R01135, EC 6.3.4.4). Catalysed by adenylosuccinate synthase: AAV35_000205.
2) N6-(1,2-Dicarboxyethyl)-AMP => AMP. N6-(1,2-Dicarboxyethyl)-AMP <=> Fumarate + AMP (R01083, EC 4.3.2.2). Catalysed by adenylosuccinate lyase: AAV35_010700.
3) AMP <=> ADP. ATP + AMP <=> 2 ADP (R00127, EC 2.7.4.3). Catalysed by adenylate kinase: AAV35_012975.
4) ADP <=> ATP. ATP + NDP <=> ADP + Nucleoside triphosphate (R00331, EC 2.7.4.6). Catalysed by nucleoside-diphosphate kinase: AAV35_006130.

[Deoxyribonucleotide biosynthesis, ADP/GDP/CDP/UDP => dATP/dGTP/dCTP/dUTP (module M00053, complete in this genome)]
1) ADP => dADP. dADP + Thioredoxin disulfide + H2O <=> Thioredoxin + ADP (R02017, EC 1.17.4.1). Catalysed by ribonucleoside-diphosphate reductase alpha chain: AAV35_005675, AAV35_011975; ribonucleoside-diphosphate reductase beta chain: AAV35_011980.
2) dADP <=> dATP. ATP + dADP <=> ADP + dATP (R01137, EC 2.7.4.6). Catalysed by nucleoside-diphosphate kinase: AAV35_006130.
3) New starting compound: GDP => dGDP. dGDP + Thioredoxin disulfide + H2O <=> GDP + Thioredoxin (R02019, EC 1.17.4.1). Catalysed by ribonucleoside-diphosphate reductase alpha chain: AAV35_005675, AAV35_011975; ribonucleoside-diphosphate reductase beta chain: AAV35_011980.
4) dGDP <=> dGTP. ATP + dGDP <=> ADP + dGTP (R01857, EC 2.7.4.6). Catalysed by nucleoside-diphosphate kinase: AAV35_006130.
5) New starting compound: CDP => dCDP. dCDP + Thioredoxin disulfide + H2O <=> Thioredoxin + CDP (R02024, EC 1.17.4.1). Catalysed by ribonucleoside-diphosphate reductase alpha chain: AAV35_005675, AAV35_011975; ribonucleoside-diphosphate reductase beta chain: AAV35_011980.
6) dCDP => dCTP. ATP + dCDP <=> ADP + dCTP (R02326, EC 2.7.4.6). Catalysed by nucleoside-diphosphate kinase: AAV35_006130.
7) New starting compound: UDP => dUDP. dUDP + Thioredoxin disulfide + H2O <=> Thioredoxin + UDP (R02018, EC 1.17.4.1). Catalysed by ribonucleoside-diphosphate reductase alpha chain: AAV35_005675, AAV35_011975; ribonucleoside-diphosphate reductase beta chain: AAV35_011980.
8) dUDP => dUTP. ATP + dUDP <=> ADP + dUTP (R02331, EC 2.7.4.6). Catalysed by nucleoside-diphosphate kinase: AAV35_006130.

[Guanine ribonucleotide degradation, GMP => Urate (module M00959, partly present)]
1) GMP => Guanosine. Reaction R01227. No gene is listed for this step.
2) Guanosine <=> Guanine. Guanosine + Orthophosphate <=> Guanine + alpha-D-Ribose 1-phosphate (R02147, EC 2.4.2.1). Catalysed by purine-nucleoside phosphorylase: AAV35_005930; purine-nucleoside phosphorylase: AAV35_003970; purine-nucleoside/S-methyl-5'-thioadenosine phosphorylase / adenosine deaminase: AAV35_007445.
3) Guanine => Xanthine. Guanine + H2O <=> Xanthine + Ammonia (R01676, EC 3.5.4.3). Catalysed by guanine deaminase: AAV35_008735.
4) Xanthine => Urate. Reaction R02103 or R02107. No gene is listed for this step.

[Further reactions]
* Adenosine => Inosine. Adenosine + H2O <=> Inosine + Ammonia (R01560, EC 3.5.4.4). Catalysed by purine-nucleoside/S-methyl-5'-thioadenosine phosphorylase / adenosine deaminase: AAV35_007445.
* Inosine <=> Hypoxanthine. Inosine + Orthophosphate <=> Hypoxanthine + alpha-D-Ribose 1-phosphate (R01863, EC 2.4.2.1). Catalysed by purine-nucleoside phosphorylase: AAV35_005930; purine-nucleoside phosphorylase: AAV35_003970; purine-nucleoside/S-methyl-5'-thioadenosine phosphorylase / adenosine deaminase: AAV35_007445.
* D-Ribose 5-phosphate => 5-Phospho-alpha-D-ribose 1-diphosphate. ATP + D-Ribose 5-phosphate <=> AMP + 5-Phospho-alpha-D-ribose 1-diphosphate (R01049, EC 2.7.6.1). Catalysed by ribose-phosphate pyrophosphokinase: AAV35_013425.
* 1-(5'-Phosphoribosyl)-5-amino-4-imidazolecarboxamide <=> 5-Amino-4-imidazolecarboxyamide. 1-(5'-Phosphoribosyl)-5-amino-4-imidazolecarboxamide + Diphosphate <=> 5-Amino-4-imidazolecarboxyamide + 5-Phospho-alpha-D-ribose 1-diphosphate (R04378, EC 2.4.2.7). Catalysed by adenine phosphoribosyltransferase: AAV35_005150.
* Adenine => Hypoxanthine. Adenine + H2O <=> Hypoxanthine + Ammonia (R01244, EC 3.5.4.2). Catalysed by adenine deaminase: AAV35_010650.
* Hypoxanthine => IMP. IMP + Diphosphate <=> Hypoxanthine + 5-Phospho-alpha-D-ribose 1-diphosphate (R01132, EC 2.4.2.8). Catalysed by hypoxanthine phosphoribosyltransferase: AAV35_013365.
* Adenine <=> Deoxyadenosine. Deoxyadenosine + Orthophosphate <=> Adenine + 2-Deoxy-D-ribose 1-phosphate (R02557, EC 2.4.2.1). Catalysed by purine-nucleoside phosphorylase: AAV35_005930; purine-nucleoside phosphorylase: AAV35_003970.
* Deoxyadenosine => dAMP. ATP + Deoxyadenosine <=> ADP + dAMP (R02089, EC 2.7.1.76). Catalysed by deoxyadenosine/deoxycytidine kinase: AAV35_013645.
* dAMP <=> dADP. ATP + dAMP <=> ADP + dADP (R01547, EC 2.7.4.3). Catalysed by adenylate kinase: AAV35_012975.
* Deoxyinosine <=> Hypoxanthine. Deoxyinosine + Orthophosphate <=> Hypoxanthine + 2-Deoxy-D-ribose 1-phosphate (R02748, EC 2.4.2.1). Catalysed by purine-nucleoside phosphorylase: AAV35_005930; purine-nucleoside phosphorylase: AAV35_003970.
* AMP <=> Adenine. AMP + Diphosphate <=> Adenine + 5-Phospho-alpha-D-ribose 1-diphosphate (R00190, EC 2.4.2.7). Catalysed by adenine phosphoribosyltransferase: AAV35_005150.
* Adenosine <=> Adenine. Adenosine + Orthophosphate <=> Adenine + alpha-D-Ribose 1-phosphate (R01561, EC 2.4.2.1). Catalysed by purine-nucleoside phosphorylase: AAV35_005930; purine-nucleoside phosphorylase: AAV35_003970; purine-nucleoside/S-methyl-5'-thioadenosine phosphorylase / adenosine deaminase: AAV35_007445.
* Xanthine => Xanthosine 5'-phosphate. Xanthosine 5'-phosphate + Diphosphate <=> Xanthine + 5-Phospho-alpha-D-ribose 1-diphosphate (R02142, EC 2.4.2.22, 2.4.2.8). Catalysed by hypoxanthine phosphoribosyltransferase: AAV35_013365; xanthine phosphoribosyltransferase: AAV35_002895.
* Xanthosine <=> Xanthine. Xanthosine + Orthophosphate <=> Xanthine + alpha-D-Ribose 1-phosphate (R02297, EC 2.4.2.1). Catalysed by purine-nucleoside phosphorylase: AAV35_005930; purine-nucleoside phosphorylase: AAV35_003970.
* P1,P4-Bis(5'-adenosyl)tetraphosphate => ADP. P1,P4-Bis(5'-adenosyl)tetraphosphate + H2O <=> 2 ADP (R00125, EC 3.6.1.41). Catalysed by bis(5'-nucleosyl)-tetraphosphatase (symmetrical): AAV35_005315.
* GMP => IMP. IMP + Ammonia + NADP+ <=> GMP + NADPH + H+ (R01134, EC 1.7.1.7). Catalysed by GMP reductase: AAV35_002900.
* Guanine => GMP. GMP + Diphosphate <=> Guanine + 5-Phospho-alpha-D-ribose 1-diphosphate (R01229, EC 2.4.2.22, 2.4.2.8). Catalysed by hypoxanthine phosphoribosyltransferase: AAV35_013365; xanthine phosphoribosyltransferase: AAV35_002895.
* dGTP => dGMP. dGTP + H2O <=> dGMP + Diphosphate (R01855, EC 3.6.1.-). Catalysed by XTP/dITP diphosphohydrolase: AAV35_004915.
* Deoxyguanosine <=> dGMP. ATP + Deoxyguanosine <=> ADP + dGMP (R01967, EC 2.7.1.113). Catalysed by deoxyguanosine kinase: AAV35_013640.
* dGMP <=> dGDP. ATP + dGMP <=> ADP + dGDP (R02090, EC 2.7.4.8). Catalysed by guanylate kinase: AAV35_007350.
* N6-Succino-2-amino-2'-deoxyadenylate => dZMP. N6-Succino-2-amino-2'-deoxyadenylate <=> dZMP + Fumarate (R12851, EC 4.3.2.2). Catalysed by adenylosuccinate lyase: AAV35_010700.
* dZMP => dZDP. dZMP + ATP <=> dZDP + ADP (R12852, EC 2.7.4.8). Catalysed by guanylate kinase: AAV35_007350.
* dZDP => dZTP. dZDP + ATP <=> dZTP + ADP (R12853, EC 2.7.4.6). Catalysed by nucleoside-diphosphate kinase: AAV35_006130.
* Deoxyguanosine <=> Guanine. Deoxyguanosine + Orthophosphate <=> Guanine + 2-Deoxy-D-ribose 1-phosphate (R01969, EC 2.4.2.1). Catalysed by purine-nucleoside phosphorylase: AAV35_005930; purine-nucleoside phosphorylase: AAV35_003970.
* GTP => Guanosine 3'-diphosphate 5'-triphosphate. ATP + GTP <=> AMP + Guanosine 3'-diphosphate 5'-triphosphate (R00429, EC 2.7.6.5). Catalysed by GTP diphosphokinase / guanosine-3',5'-bis(diphosphate) 3'-diphosphatase: AAV35_005155; GTP pyrophosphokinase: AAV35_009170.
* Guanosine 3',5'-bis(diphosphate) <=> GDP. Guanosine 3',5'-bis(diphosphate) + H2O <=> GDP + Diphosphate (R00336, EC 3.1.7.2). Catalysed by GTP diphosphokinase / guanosine-3',5'-bis(diphosphate) 3'-diphosphatase: AAV35_005155.
* ITP => IDP. ITP + H2O <=> IDP + Orthophosphate (R00719, EC 3.6.1.73). Catalysed by inosine/xanthosine triphosphatase: yjjX (AAV35_004220).
* IDP <=> ITP. ATP + IDP <=> ADP + ITP (R00722, EC 2.7.4.6). Catalysed by nucleoside-diphosphate kinase: AAV35_006130.
* ITP => IMP. ITP + H2O <=> IMP + Diphosphate (R00720, EC 3.6.1.66). Catalysed by XTP/dITP diphosphohydrolase: AAV35_004915.
* ADP-ribose => D-Ribose 5-phosphate. ADP-ribose + H2O <=> AMP + D-Ribose 5-phosphate (R01054, EC 3.6.1.13, 3.6.1.-). Catalysed by ADP-ribose diphosphatase: AAV35_005910.
* alpha-D-Ribose 1-phosphate <=> D-Ribose 5-phosphate (R01057, EC 5.4.2.2, 5.4.2.7). Catalysed by phosphoglucomutase: AAV35_003150; phosphopentomutase: AAV35_005925.
* XTP => Xanthosine 5'-phosphate. XTP + H2O <=> Xanthosine 5'-phosphate + Diphosphate (R02720, EC 3.6.1.66). Catalysed by XTP/dITP diphosphohydrolase: AAV35_004915.
* dIDP <=> dITP. ATP + dIDP <=> ADP + dITP (R03530, EC 2.7.4.6). Catalysed by nucleoside-diphosphate kinase: AAV35_006130.
* dITP => 2'-Deoxyinosine 5'-phosphate. dITP + H2O <=> 2'-Deoxyinosine 5'-phosphate + Diphosphate (R03531, EC 3.6.1.66). Catalysed by XTP/dITP diphosphohydrolase: AAV35_004915.
* 2',3'-Cyclic AMP => 3'-AMP. 2',3'-Cyclic AMP + H2O <=> 3'-AMP (R03537, EC 3.1.4.16). Catalysed by 2',3'-cyclic-nucleotide 2'-phosphodiesterase: AAV35_006765.
* 2',3'-Cyclic GMP => Guanosine 3'-phosphate. 2',3'-Cyclic GMP + H2O <=> Guanosine 3'-phosphate (R05135, EC 3.1.4.16). Catalysed by 2',3'-cyclic-nucleotide 2'-phosphodiesterase: AAV35_006765.

[Modules complete in this genome]
* De novo purine biosynthesis, PRPP + glutamine => IMP (M00048)
* Adenine ribonucleotide biosynthesis, IMP => ADP,ATP (M00049)
* Guanine ribonucleotide biosynthesis, IMP => GDP,GTP (M00050)
* Deoxyribonucleotide biosynthesis, ADP/GDP/CDP/UDP => dATP/dGTP/dCTP/dUTP (M00053)
* PRPP biosynthesis, ribose-5P => PRPP (M00005)
